Mfn1
Organism: Rattus norvegicus (translated from human by orthology)
Evidence: text mining, prediction, high-throughput screens or automatic expansion of pathway diagrams; not curated as such by hand
Identifier: A0A0G2K5J3

Text-mined or predicted regulation:
Transcription factors without a cited paper, each regulates transcription of Mfn1: Ets1, Fos, Foxa1 [PAZAR, DoRothEA confidence D]; Snapc4 [ReMap, DoRothEA confidence D]; Yy1 [ENCODE-proximal]